A KEGG organism pathway
Organism: Croceicoccus marinus (Prokaryotes > Bacteria > Alphaproteobacteria > Croceicoccus)
Projected from a reference pathway through KEGG orthologs, so not all of it need apply to this organism.

[Genes]
A9D14_06020: single-stranded-DNA-specific exonuclease RecJ [K07462; EC 3.1.-.-]
A9D14_00660: single-stranded DNA-binding protein [K03111]
A9D14_03325: single-stranded DNA-binding protein [K03111]
A9D14_11410: single-stranded DNA-binding protein [K03111]
A9D14_03625: DNA replication and repair protein RecF [K03629]
A9D14_03975: DNA recombination protein RecO [K03584]
A9D14_01800: recombination protein RecR [K06187]
A9D14_04990: recombinase RecA [K03553]
A9D14_12000: DNA polymerase I [K02335; EC 2.7.7.7]
A9D14_00095: Holliday junction branch migration protein RuvA [K03550]
A9D14_00085: Holliday junction branch migration DNA helicase RuvB [K03551; EC 5.6.2.4]
A9D14_00115: crossover junction endodeoxyribonuclease RuvC [K01159; EC 3.1.21.10]
A9D14_04895: ATP-dependent DNA helicase RecG [K03655; EC 5.6.2.4]
A9D14_02170: DNA polymerase III subunit alpha [K02337; EC 2.7.7.7]
A9D14_10185: DNA polymerase III subunit beta [K02338; EC 2.7.7.7]
A9D14_04605: DNA polymerase III subunit gamma/tau [K02343; EC 2.7.7.7]
A9D14_12160: DNA polymerase III subunit delta [K02340; EC 2.7.7.7]
A9D14_06525: DNA polymerase III subunit delta' [K02341; EC 2.7.7.7]
A9D14_03230: hypothetical protein [K02342; EC 2.7.7.7]
A9D14_11375: hypothetical protein [K02342; EC 2.7.7.7]
A9D14_13485: DNA polymerase III subunit epsilon [K02342; EC 2.7.7.7]
A9D14_18460: hypothetical protein [K02342; EC 2.7.7.7]
A9D14_11135: hypothetical protein [K02339; EC 2.7.7.7]
A9D14_09475: primosomal protein N' [K04066; EC 5.6.2.4]

This pathway is Homologous recombination - Croceicoccus marinus.
KEGG pathway cman03440
Class: Genetic Information Processing > Replication and repair
